Isopentenyl diphosphate biosynthesis via DXP pathway in Granulicella rosea

Class: Isoprenoid biosynthesis. Proteins placed by automatic annotation (unreviewed entries).

Sub-pathway: isopentenyl diphosphate from 1-deoxy-D-xylulose 5-phosphate
Step 1 of 6: 1-deoxy-D-xylulose-5-phosphate reductoisomerase (EC 1.1.1.267). Genes: dxr (SAMN05421770_101738, A0A239DZZ9)
  2-C-methyl-D-erythritol 4-phosphate + NADP(+) = 1-deoxy-D-xylulose 5-phosphate + NADPH + H(+) [RHEA:13717]
Step 2 of 6: 2-C-methyl-D-erythritol 4-phosphate cytidylyltransferase (EC 2.7.7.60). Genes: ispD (SAMN05421770_103128, A0A239II15)
  2-C-methyl-D-erythritol 4-phosphate + CTP + H(+) = 4-CDP-2-C-methyl-D-erythritol + diphosphate [RHEA:13429]
Step 3 of 6: 4-(cytidine 5'-diphospho)-2-C-methyl-D-erythritol kinase (EC 2.7.1.148). Genes: ispE (SAMN05421770_10710, A0A239LIU9)
  4-CDP-2-C-methyl-D-erythritol + ATP = 4-CDP-2-C-methyl-D-erythritol 2-phosphate + ADP + H(+) [RHEA:18437]
Step 4 of 6: 2-C-methyl-D-erythritol 2,4-cyclodiphosphate synthase (EC 4.6.1.12). Genes: ispF (SAMN05421770_103130, A0A239III5)
  4-CDP-2-C-methyl-D-erythritol 2-phosphate = 2-C-methyl-D-erythritol 2,4-cyclic diphosphate + CMP [RHEA:23864]
Step 5 of 6: (E)-4-hydroxy-3-methylbut-2-enyl-diphosphate synthase (flavodoxin) (EC 1.17.7.3). Genes: ispG (SAMN05421770_102615, A0A239HXI5)
  (2E)-4-hydroxy-3-methylbut-2-enyl diphosphate + oxidized [flavodoxin] + H2O + 2 H(+) = 2-C-methyl-D-erythritol 2,4-cyclic diphosphate + reduced [flavodoxin] [RHEA:43604]
Step 6 of 6: 4-hydroxy-3-methylbut-2-enyl diphosphate reductase (EC 1.17.7.4). Genes: ispH (SAMN05421770_103489, A0A239J8B6)
  dimethylallyl diphosphate + 2 oxidized [2Fe-2S]-[ferredoxin] + H2O = (2E)-4-hydroxy-3-methylbut-2-enyl diphosphate + 2 reduced [2Fe-2S]-[ferredoxin] + 2 H(+) [RHEA:24825]
  isopentenyl diphosphate + 2 oxidized [2Fe-2S]-[ferredoxin] + H2O = (2E)-4-hydroxy-3-methylbut-2-enyl diphosphate + 2 reduced [2Fe-2S]-[ferredoxin] + 2 H(+) [RHEA:24488]
